Organism: Pisum sativum
Source: MapMan bin assignment (PLAZA 5.0)

Genes assigned to this bin (1):
- Psat1g195560

MapMan bin: Multi-process regulation > TOR (Target Of Rapamycin) signalling > TORC complex > regulatory component LST8
Identifier: 27.10.1.3
Parent bin: Multi-process regulation > TOR (Target Of Rapamycin) signalling > TORC complex
